Cysteine biosynthesis in Methanoculleus bourgensis

Genome GCF_900036045.1 (Euryarchaeota); 1 of 8 orthologous groups present.

- CysH, Phosphoadenylyl sulfate (PAPS) reductase (COG0175; EC 1.8.4.8): MAB1_RS11335 (WP_062265346.1, 469 aa), MAB1_RS12095 (WP_062265693.1, 878 aa)
  [thioredoxin]-disulfide + sulfite + adenosine 3',5'-bisphosphate + 2 H(+) = [thioredoxin]-dithiol + 3'-phosphoadenylyl sulfate
Not found in this genome: CysN (COG2895), MET3 (COG2046), CysC (COG0529), CysJ (COG0369), CysI (COG0155), CysE (COG1045), CysK (COG0031)
